HepG2 (ecModels, cell_lines): Lipoic acid metabolism
Organism: Homo sapiens
5 reactions and 3 genes.

1. HMR_6398, EC 2.7.7.63
   ATP + lipoic acid => lipoyl-AMP + PPi  (cytosol)
   Genes: LIPT1

2. HMR_6400, EC 2.8.1.8, 2.3.1.181
   2 H+ + octanoyl-[ACP] + 2 PAPS + 2 SAM => 2 5-deoxyadenosine + lipoyl-[ACP] + 2 methionine + 2 PAP  (cytosol)
   Genes: LIAS or LIPT2

3. HMR_6401, EC 2.3.1.181
   apoA1 + lipoyl-[ACP] => [ACP] + [protein]-N6-(lipoyl)lysine  (cytosol)
   Genes: LIPT2

4. HMR_6402, EC 2.3.1.181
   apoA1 + octanoyl-[ACP] => [ACP] + [protein]-N6-(octanoyl)lysine  (cytosol)
   Genes: LIPT2

5. HMR_6403, EC 2.8.1.8
   [protein]-N6-(octanoyl)lysine + 2 H+ + 2 PAPS + 2 SAM => [protein]-N6-(lipoyl)lysine + 2 5-deoxyadenosine + 2 methionine + 2 PAP  (cytosol)
   Genes: LIAS